A KEGG organism pathway
Organism: Borrelia turcica (Prokaryotes > Bacteria > Spirochaetota > Borrelia)
Genes are placed on KEGG's reference pathway by orthology. The organism may not use every step.

[Genes]
- DB313_04190: DNA mismatch repair protein MutS [K03555]
- DB313_00505: endonuclease MutS2 [K07456]
- mutL (DB313_01080): DNA mismatch repair endonuclease MutL [K03572]
- DB313_01765: ATP-dependent helicase [K03657; EC 5.6.2.4]
- DB313_03165: ATP-dependent helicase [K03657; EC 5.6.2.4]
- recJ (DB313_01315): single-stranded-DNA-specific exonuclease RecJ [K07462; EC 3.1.-.-]
- DB313_00585: single-stranded DNA-binding protein [K03111]
- DB313_03030: DNA polymerase III subunit alpha [K02337; EC 2.7.7.7]
- DB313_02275: DNA polymerase III subunit beta [K02338; EC 2.7.7.7]
- DB313_02425: DNA polymerase III subunit gamma/tau [K02343; EC 2.7.7.7]
- DB313_04010: hypothetical protein [K02343; EC 2.7.7.7]
- DB313_02370: DNA polymerase III subunit delta [K02340; EC 2.7.7.7]
- ligA (DB313_02885): DNA ligase (NAD(+)) LigA [K01972; EC 6.5.1.2]
- DB313_05265: hypothetical protein [K06223; EC 2.1.1.72]

Name of this pathway: Mismatch repair - Borrelia turcica
KEGG pathway btur03430
Class: Genetic Information Processing > Replication and repair
